Organism: Corynebacterium pollutisoli. Proteins placed by automatic annotation (unreviewed entries).

Sub-pathway: L-methionine from S-methyl-5-thio-alpha-D-ribose 1-phosphate
Step 3 of 6: acireductone synthase (EC 3.1.3.77). Genes: mtnC (SAMN06295981_2290, A0A1X7K7I9)
  5-methylsulfanyl-2,3-dioxopentyl phosphate + H2O = 1,2-dihydroxy-5-(methylsulfanyl)pent-1-en-3-one + phosphate [RHEA:21700]
Step 5 of 6: acireductone dioxygenase (Fe(2+)-requiring) (EC 1.13.11.54); acireductone dioxygenase (Ni(2+)-requiring) (EC 1.13.11.53). Genes: mtnD (SAMN06295981_2289, A0A1X7K7A5)
  1,2-dihydroxy-5-(methylsulfanyl)pent-1-en-3-one + O2 = 4-methylsulfanyl-2-oxobutanoate + formate + 2 H(+) [RHEA:24504]
  1,2-dihydroxy-5-(methylsulfanyl)pent-1-en-3-one + O2 = 3-(methylsulfanyl)propanoate + CO + formate + 2 H(+) [RHEA:14161]

Pathway: L-methionine biosynthesis via salvage pathway (amino-acid biosynthesis) in Corynebacterium pollutisoli.
